Serine biosynthesis in Pseudazoarcus pumilus SY39

Genome GCF_002872475.1 (Betaproteobacteria); 4 of 4 orthologous groups present.

- SerA, Phosphoglycerate dehydrogenase (COG0111; EC 1.1.1.95): C0099_RS01365 (WP_102245773.1, 355 aa)
- SerC, Phosphoserine aminotransferase (COG1932; EC 2.6.1.52): C0099_RS06300 (WP_102246654.1, 364 aa)
- SerB, Phosphoserine phosphatase (COG0560; EC 3.1.3.3): C0099_RS04990 (WP_102246420.1, 476 aa), C0099_RS05565 (WP_102246525.1, 223 aa), C0099_RS08095 (WP_102246960.1, 275 aa), C0099_RS14505 (WP_102248086.1, 202 aa)
- GlyA, Glycine/serine hydroxymethyltransferase (COG0112; EC 2.1.2.1): C0099_RS06830 (WP_102246743.1, 415 aa)
